Organism: Mus musculus (translated from human by orthology)

Regulation collected from pathway and interaction resources:
Fyn (Tyrosine-protein kinase Fyn) acts on [this gene product] [HPRD, PhosphoPoint, SPIKE; PMID 11739737, 16713569]
Lyn (Tyrosine-protein kinase Lyn) acts on [this gene product] [BioGRID, HPRD, PhosphoPoint; PMID 11739737]
Src (Proto-oncogene tyrosine-protein kinase Src) acts on [this gene product] [HPRD, PhosphoPoint; PMID 11739737]
Ar (Androgen receptor) regulates transcription of [this gene product] [HTRIdb; PMID 20610535]
Binding partners, no direction known: Grap2 [ELM, HPRD; PMID 12773374, 11997510]

Target: Gab3
Identifier: Q8BSM5
Protein name: GRB2-associated-binding protein 3